MapMan bin: Protein modification > phosphorylation > protein kinase (VPS15)
Species: Magnolia biondii
Database: MapMan bin assignment (PLAZA 5.0)
Identifier: 18.4.18
Parent bin: Protein modification > phosphorylation

Genes assigned to this bin (1):
- MBI15_g07764_MAGBIO
